Gluconeogenesis in Sphingomonas aerophila

Class: Carbohydrate biosynthesis. Proteins placed by automatic annotation (unreviewed entries).

Member: glucose-6-phosphate isomerase (EC 5.3.1.9). Genes: pgi (FHS94_003262, A0A7W9BGB2)
  alpha-D-glucose 6-phosphate = beta-D-fructose 6-phosphate [RHEA:11816]
Member: triose-phosphate isomerase (EC 5.3.1.1). Genes: tpiA (FHS94_000765, A0A7W9BB28)
  D-glyceraldehyde 3-phosphate = dihydroxyacetone phosphate [RHEA:18585]
